Thiamine diphosphate biosynthesis in Nesospiza acunhae

Class: Cofactor biosynthesis. Proteins placed by automatic annotation (unreviewed entries).

Sub-pathway: thiamine diphosphate from thiamine
Step 1 of 1. Genes: Tpk1 (NESACU_R13752, A0A7K7S1N1)
  thiamine + UTP = thiamine diphosphate + UMP + H(+) [RHEA:79423]
